Estrogen biosynthesis in Aotus nancymaae

Class: Steroid biosynthesis. Proteins placed by automatic annotation (unreviewed entries).

Member: 17beta-estradiol 17-dehydrogenase (EC 1.1.1.62). Genes: ENSANAG00000024517.1 (A0A2K5CWZ5), ENSANAG00000029773.1 (A0A2K5DSV0)
  17beta-estradiol + NADP(+) = estrone + NADPH + H(+) [RHEA:24616]
  17beta-estradiol + NAD(+) = estrone + NADH + H(+) [RHEA:24612]
